LPS core biosynthesis in Halopseudomonas oceani

Class: Bacterial outer membrane biogenesis. Proteins placed by automatic annotation (unreviewed entries).

Member: D-glycero-beta-D-manno-heptose-7-phosphate kinase (EC 2.7.1.167); D-glycero-beta-D-manno-heptose 1-phosphate adenylyltransferase (EC 2.7.7.70). Genes: hldE (C1949_04785, A0A2P4EXZ3)
  D-glycero-beta-D-manno-heptose 7-phosphate + ATP = D-glycero-beta-D-manno-heptose 1,7-bisphosphate + ADP + H(+) [RHEA:27473]
  D-glycero-beta-D-manno-heptose 1-phosphate + ATP + H(+) = ADP-D-glycero-beta-D-manno-heptose + diphosphate [RHEA:27465]
Member: lipid IVA 3-deoxy-D-manno-octulosonic acid transferase (EC 2.4.99.12). Genes: C1949_04765 (A0A2P4EXZ2)
  lipid IVA (E. coli) + CMP-3-deoxy-beta-D-manno-octulosonate = alpha-Kdo-(2->6)-lipid IVA (E. coli) + CMP + H(+) [RHEA:28066]
Other members. Genes: C1949_04890 (A0A2P4EYF3)
